A KEGG organism pathway
Organism: Pseudomonas graminis (Prokaryotes > Bacteria > other Gammaproteobacteria > Pseudomonas)
Derived from the reference map by orthology, which does not show that the pathway is active here.

[Reaction sequence 1]
Step 1: GTP => 2,5-Diamino-6-(5-phospho-D-ribosylamino)pyrimidin-4(3H)-one. GTP + 4 H2O <=> Formate + 2,5-Diamino-6-(5-phospho-D-ribosylamino)pyrimidin-4(3H)-one + 2 Orthophosphate (R00425, EC 3.5.4.25). Catalysed by GTP cyclohydrolase II: FX982_00987; 3,4-dihydroxy 2-butanone 4-phosphate synthase / GTP cyclohydrolase II: FX982_00993.
Step 2: 2,5-Diamino-6-(5-phospho-D-ribosylamino)pyrimidin-4(3H)-one => 5-Amino-6-(5'-phosphoribosylamino)uracil. 2,5-Diamino-6-(5-phospho-D-ribosylamino)pyrimidin-4(3H)-one + H2O <=> 5-Amino-6-(5'-phosphoribosylamino)uracil + Ammonia (R03459, EC 3.5.4.26). Catalysed by diaminohydroxyphosphoribosylaminopyrimidine deaminase / 5-amino-6-(5-phosphoribosylamino)uracil reductase: FX982_00995.
Step 3: 5-Amino-6-(5'-phosphoribosylamino)uracil => 5-Amino-6-(5'-phospho-D-ribitylamino)uracil. 5-Amino-6-(5'-phospho-D-ribitylamino)uracil + NADP+ <=> 5-Amino-6-(5'-phosphoribosylamino)uracil + NADPH + H+ (R03458, EC 1.1.1.193). Catalysed by diaminohydroxyphosphoribosylaminopyrimidine deaminase / 5-amino-6-(5-phosphoribosylamino)uracil reductase: FX982_00995.
Step 4: 5-Amino-6-(5'-phospho-D-ribitylamino)uracil => 5-Amino-6-(1-D-ribitylamino)uracil. 5-Amino-6-(5'-phospho-D-ribitylamino)uracil + H2O <=> 5-Amino-6-(1-D-ribitylamino)uracil + Orthophosphate (R07280, EC 3.1.3.104). Catalysed by FMN hydrolase / 5-amino-6-(5-phospho-D-ribitylamino)uracil phosphatase: FX982_01652.
Step 5: New starting compound: D-Ribulose 5-phosphate => L-3,4-Dihydroxybutan-2-one 4-phosphate. D-Ribulose 5-phosphate <=> L-3,4-Dihydroxybutan-2-one 4-phosphate + Formate (R07281, EC 4.1.99.12). Catalysed by 3,4-dihydroxy 2-butanone 4-phosphate synthase / GTP cyclohydrolase II: FX982_00993.
Step 6: 5-Amino-6-(1-D-ribitylamino)uracil + L-3,4-Dihydroxybutan-2-one 4-phosphate => 6,7-Dimethyl-8-(D-ribityl)lumazine. 5-Amino-6-(1-D-ribitylamino)uracil + L-3,4-Dihydroxybutan-2-one 4-phosphate <=> 6,7-Dimethyl-8-(D-ribityl)lumazine + 2 H2O + Orthophosphate (R04457, EC 2.5.1.78). Catalysed by 6,7-dimethyl-8-ribityllumazine synthase: FX982_00992, FX982_02804.
Step 7: 6,7-Dimethyl-8-(D-ribityl)lumazine => Riboflavin. 2 6,7-Dimethyl-8-(D-ribityl)lumazine <=> Riboflavin + 5-Amino-6-(1-D-ribitylamino)uracil (R00066, EC 2.5.1.9). Catalysed by riboflavin synthase: FX982_00994.
Step 8: Riboflavin => FMN. ATP + Riboflavin <=> ADP + FMN (R00549, EC 2.7.1.26). Catalysed by riboflavin kinase / FMN adenylyltransferase: FX982_02151.
Step 9: FMN => FAD. ATP + FMN <=> Diphosphate + FAD (R00161, EC 2.7.7.2). Catalysed by riboflavin kinase / FMN adenylyltransferase: FX982_02151.

[Further reactions]
- FMN => Riboflavin. FMN + H2O <=> Riboflavin + Orthophosphate (R00548, EC 3.1.3.102). Catalysed by FMN hydrolase / 5-amino-6-(5-phospho-D-ribitylamino)uracil phosphatase: FX982_01652.
- Reduced FMN => Dimethylbenzimidazole. Reduced FMN + Oxygen <=> Dimethylbenzimidazole + D-Erythrose 4-phosphate + H2O (R09083, EC 1.13.11.79). Catalysed by 5,6-dimethylbenzimidazole synthase: FX982_00179.
- Dimethylallyl phosphate + Reduced FMN => Prenylated FMNH2. Dimethylallyl phosphate + Reduced FMN <=> Prenylated FMNH2 + Orthophosphate (R11225, EC 2.5.1.129). Catalysed by flavin prenyltransferase: FX982_00953.
- FMN => Reduced FMN. Reduced FMN + NADP+ <=> FMN + NADPH + H+ (R05706, EC 1.5.1.38). Catalysed by FMN reductase: FX982_02974.
- Dimethylallyl diphosphate => Dimethylallyl phosphate. Dimethylallyl diphosphate + H2O <=> Dimethylallyl phosphate + Orthophosphate (R12896, EC 3.6.1.-). Catalysed by ADP-ribose diphosphatase: FX982_01995.

This pathway is Riboflavin metabolism - Pseudomonas graminis.
KEGG pathway pgg00740
Class: Metabolism > Metabolism of cofactors and vitamins

[Modules complete in this genome]
- Riboflavin biosynthesis, plants and bacteria, GTP => riboflavin/FMN/FAD (M00125)
